Lysine metabolism in Natranaerobius thermophilus JW NM WN LF
Subsystem of EMBL GEMs Natranaerobius thermophilus JW NM WN LF, a genome-scale metabolic model of Natranaerobius thermophilus JW NM WN LF. It holds 6 reactions and 4 genes.
The model file names no subsystems; reactions are grouped by the subsystem or pathway that their identifiers have in BiGG, VMH, KEGG or MetaCyc, so a group may be only a fragment of its pathway.

1. Lysine oxygenase, EC 1.13.12.2
   L-Lysine + O2 → CO2 + H+ + H2O + 5-Aminopentanamide  (cytosol)

2. APENTAMAH, EC 3.5.1.30
   H2O + 5-Aminopentanamide → 5-Aminopentanoate + Ammonia  (cytosol)
   Genes: WP_012448052.1

3. 5-aminopentanoate:2-oxoglutarate aminotransferase, EC 2.6.1.48
   2-Oxoglutarate + 5-Aminopentanoate ⇌ L-Glutamate + 5-Oxopentanoate  (cytosol)

4. Glutarate-semialdehyde:NAD+ oxidoreductase, EC 1.2.1.20
   H2O + NAD+ + 5-Oxopentanoate → 2 H+ + NADH + Glutarate  (cytosol)
   Genes: WP_012446805.1 or WP_083762678.1

5. Glutaryl-CoA synthetase, EC 6.2.1.6
   ATP + CoA + Glutarate → ADP + Phosphate + Glutaryl-CoA  (cytosol)
   Genes: WP_012448809.1

6. Glutaryl-CoA dehydrogenase (citosol), EC 1.3.99.7
   FAD + H+ + Glutaryl-CoA → Crotonoyl-CoA + CO2 + FADH2  (cytosol)